DTTP biosynthesis in Nocardia aurantia

Class: Pyrimidine metabolism. Proteins placed by automatic annotation (unreviewed entries).

Member: thymidylate synthase (EC 2.1.1.45). Genes: thyA (NRB56_53120, A0A7K0DVD2)
  dUMP + (6R)-5,10-methylene-5,6,7,8-tetrahydrofolate = 7,8-dihydrofolate + dTMP [RHEA:12104]
